Organism: Aequorivita soesokkakensis. Proteins placed by automatic annotation (unreviewed entries).

Sub-pathway: UDP from UMP (UMPK route)
Step 1 of 1: UMP kinase (EC 2.7.4.22). Genes: pyrH (A7A78_11025, A0A1A9LES1)
  UMP + ATP = UDP + ADP [RHEA:24400]

Sub-pathway: CTP from UDP
Step 2 of 2: CTP synthase (glutamine hydrolyzing) (EC 6.3.4.2). Genes: pyrG (A7A78_08730, A0A1A9LGI8)
  UTP + L-glutamine + ATP + H2O = CTP + L-glutamate + ADP + phosphate + 2 H(+) [RHEA:26426]
  L-glutamine + H2O = L-glutamate + NH4(+) [RHEA:15889]
  UTP + NH4(+) + ATP = CTP + ADP + phosphate + 2 H(+) [RHEA:16597]

Pathway: CTP biosynthesis via de novo pathway (pyrimidine metabolism) in Aequorivita soesokkakensis.
